One subsystem of EMBL GEMs Pyrinomonas methylaliphatogenes type strain K22, a genome-scale metabolic model of Pyrinomonas methylaliphatogenes type strain K22: 3 reactions and 1 gene.
The model file names no subsystems; reactions are grouped by the subsystem or pathway that their identifiers have in BiGG, VMH, KEGG or MetaCyc, so a group may be only a fragment of its pathway.

reaction | equation | compartment | EC | gene rule | PMID
4 carboxy 2 hydroxymuconate 6 semialdehyde dehydrogenase | H2O + NAD+ + 2-Hydroxy-5-carboxymethylmuconate-Semialdehyde => 2 H+ + NADH + 5-Carboxymethyl-2-hydroxymuconate | cytosol | 1.2.1.60 | - | -
5 carboxymethyl 2 hydroxymuconate delta isomerase | 5-Carboxymethyl-2-hydroxymuconate => 5-Carboxy-2-oxohept-3-enedioate | cytosol | 5.3.3.10 | - | -
2-hydroxyhepta-2,4-diene-1,7-dioate isomerase | 2-Hydroxyhepta-2-4-dienedioate <=> 2-Oxohept-3-ene-1,7-dioate | cytosol | - | WP_041975095.1 | -

Subsystem: Tyrosine metabolism